A KEGG organism pathway
Organism: Caproicibacter fermentans (Prokaryotes > Bacteria > Clostridia > Caproicibacter)
Projected from a reference pathway through KEGG orthologs, so not all of it need apply to this organism.

[Reaction sequence 1 (genes listed for only part of it)]
Step 1: GTP => 2,5-Diamino-6-(5-phospho-D-ribosylamino)pyrimidin-4(3H)-one. GTP + 4 H2O <=> Formate + 2,5-Diamino-6-(5-phospho-D-ribosylamino)pyrimidin-4(3H)-one + 2 Orthophosphate (R00425, EC 3.5.4.25). Catalysed by 3,4-dihydroxy 2-butanone 4-phosphate synthase / GTP cyclohydrolase II: HCR03_05830.
Step 2: 2,5-Diamino-6-(5-phospho-D-ribosylamino)pyrimidin-4(3H)-one => 5-Amino-6-(5'-phosphoribosylamino)uracil. 2,5-Diamino-6-(5-phospho-D-ribosylamino)pyrimidin-4(3H)-one + H2O <=> 5-Amino-6-(5'-phosphoribosylamino)uracil + Ammonia (R03459, EC 3.5.4.26). Catalysed by diaminohydroxyphosphoribosylaminopyrimidine deaminase / 5-amino-6-(5-phosphoribosylamino)uracil reductase: ribD (HCR03_05820).
Step 3: 5-Amino-6-(5'-phosphoribosylamino)uracil => 5-Amino-6-(5'-phospho-D-ribitylamino)uracil. 5-Amino-6-(5'-phospho-D-ribitylamino)uracil + NADP+ <=> 5-Amino-6-(5'-phosphoribosylamino)uracil + NADPH + H+ (R03458, EC 1.1.1.193). Catalysed by diaminohydroxyphosphoribosylaminopyrimidine deaminase / 5-amino-6-(5-phosphoribosylamino)uracil reductase: ribD.
Step 4: 5-Amino-6-(5'-phospho-D-ribitylamino)uracil => 5-Amino-6-(1-D-ribitylamino)uracil. Reaction R07280. No gene is listed for this step.
Step 5: New starting compound: D-Ribulose 5-phosphate => L-3,4-Dihydroxybutan-2-one 4-phosphate. D-Ribulose 5-phosphate <=> L-3,4-Dihydroxybutan-2-one 4-phosphate + Formate (R07281, EC 4.1.99.12). Catalysed by 3,4-dihydroxy 2-butanone 4-phosphate synthase / GTP cyclohydrolase II: HCR03_05830.
Step 6: 5-Amino-6-(1-D-ribitylamino)uracil + L-3,4-Dihydroxybutan-2-one 4-phosphate => 6,7-Dimethyl-8-(D-ribityl)lumazine. 5-Amino-6-(1-D-ribitylamino)uracil + L-3,4-Dihydroxybutan-2-one 4-phosphate <=> 6,7-Dimethyl-8-(D-ribityl)lumazine + 2 H2O + Orthophosphate (R04457, EC 2.5.1.78). Catalysed by 6,7-dimethyl-8-ribityllumazine synthase: HCR03_05835.
Step 7: 6,7-Dimethyl-8-(D-ribityl)lumazine => Riboflavin. 2 6,7-Dimethyl-8-(D-ribityl)lumazine <=> Riboflavin + 5-Amino-6-(1-D-ribitylamino)uracil (R00066, EC 2.5.1.9). Catalysed by riboflavin synthase: HCR03_05825.
Step 8: Riboflavin => FMN. ATP + Riboflavin <=> ADP + FMN (R00549, EC 2.7.1.26). Catalysed by riboflavin kinase / FMN adenylyltransferase: ribF (HCR03_12520).
Step 9: FMN => FAD. ATP + FMN <=> Diphosphate + FAD (R00161, EC 2.7.7.2). Catalysed by riboflavin kinase / FMN adenylyltransferase: ribF.

[Further reactions]
Dimethylallyl phosphate + Reduced FMN => Prenylated FMNH2. Dimethylallyl phosphate + Reduced FMN <=> Prenylated FMNH2 + Orthophosphate (R11225, EC 2.5.1.129). Catalysed by flavin prenyltransferase: HCR03_05645.
Dimethylallyl diphosphate => Dimethylallyl phosphate. Dimethylallyl diphosphate + H2O <=> Dimethylallyl phosphate + Orthophosphate (R12896, EC 3.6.1.-). Catalysed by ADP-ribose diphosphatase: HCR03_12055.
Prenol => Dimethylallyl phosphate. Prenol + ATP <=> Dimethylallyl phosphate + ADP (R12897, EC 2.7.1.-). Catalysed by hydroxyethylthiazole kinase: thiM (HCR03_08210).

[Compounds on the reference map, across all species]
FAD; GTP; FMN; D-Ribulose 5-phosphate; Dimethylallyl diphosphate; Riboflavin; Ribitol; Reduced riboflavin; 5-Amino-6-(5'-phosphoribosylamino)uracil; 2,5-Diamino-6-(5-phospho-D-ribosylamino)pyrimidin-4(3H)-one; FADH2; Prenol; Lumichrome; Reduced FMN; Dimethylbenzimidazole; 6,7-Dimethyl-8-(D-ribityl)lumazine; 5-Amino-6-(5'-phospho-D-ribitylamino)uracil; 5-Amino-6-(1-D-ribitylamino)uracil; 7-Hydroxy-6-methyl-8-ribityllumazine; L-3,4-Dihydroxybutan-2-one 4-phosphate; 2-Amino-5-formylamino-6-(5-phospho-D-ribosylamino)pyrimidin-4(3H)-one; 2,5-Diamino-6-(5-phospho-D-ribitylamino)pyrimidin-4(3H)-one; Dimethylallyl phosphate; Prenylated FMNH2

The pathway described above: Riboflavin metabolism - Caproicibacter fermentans
KEGG pathway cfem00740
Class: Metabolism > Metabolism of cofactors and vitamins

[Related pathways]
Pentose phosphate pathway; Pentose and glucuronate interconversions; Purine metabolism; Porphyrin metabolism; Terpenoid backbone biosynthesis
